Organism: Escherichia coli O127:H6 str. E2348/69. Proteins placed by automatic annotation (unreviewed entries).

Sub-pathway: phosphatidylglycerol from CDP-diacylglycerol
Step 1 of 2: CDP-diacylglycerol--glycerol-3-phosphate 1-phosphatidyltransferase (EC 2.7.8.5). Genes: pgsA (E2348C_2030, B7UST1)
  a CDP-1,2-diacyl-sn-glycerol + sn-glycerol 3-phosphate = a 1,2-diacyl-sn-glycero-3-phospho-(1'-sn-glycero-3'-phosphate) + CMP + H(+) [RHEA:12593]
Step 2 of 2: phosphatidylglycerophosphatase (EC 3.1.3.27). Genes: pgpA (E2348C_0353, B7UJP1)
  a 1,2-diacyl-sn-glycero-3-phospho-(1'-sn-glycero-3'-phosphate) + H2O = a 1,2-diacyl-sn-glycero-3-phospho-(1'-sn-glycerol) + phosphate [RHEA:33751]

Pathway: phosphatidylglycerol biosynthesis (phospholipid metabolism) in Escherichia coli O127:H6 str. E2348/69.
